A KEGG organism pathway
Organism: Bicyclus anynana (squinting bush brown) (Eukaryotes > Animals > Insects > Lepidoptera)
Genes are placed on KEGG's reference pathway by orthology. The organism may not use every step.

Reaction sequence 1 (genes listed for only part of it):
Step 1: (6Z,9Z,12Z,15Z,18Z,21Z)-Tetracosahexaenoyl-CoA => (2E,6Z,9Z,12Z,15Z,18Z,21Z)-Tetracosaheptaenoyl-CoA. Reaction R07934. No gene is listed for this step.
Step 2: (2E,6Z,9Z,12Z,15Z,18Z,21Z)-Tetracosaheptaenoyl-CoA => (3R,6Z,9Z,12Z,15Z,18Z,21Z)-3-Hydroxytetracosahexaenoyl-CoA. (3R,6Z,9Z,12Z,15Z,18Z,21Z)-3-Hydroxytetracosahexaenoyl-CoA <=> (2E,6Z,9Z,12Z,15Z,18Z,21Z)-Tetracosaheptaenoyl-CoA + H2O (R07935, EC 4.2.1.119). Catalysed by (3R)-3-hydroxyacyl-CoA dehydrogenase / 3a,7a,12a-trihydroxy-5b-cholest-24-enoyl-CoA hydratase / enoyl-CoA hydratase 2: Mfe2 (112057966).
Step 3: (3R,6Z,9Z,12Z,15Z,18Z,21Z)-3-Hydroxytetracosahexaenoyl-CoA => (6Z,9Z,12Z,15Z,18Z,21Z)-3-Oxotetracosahexaenoyl-CoA. (3R,6Z,9Z,12Z,15Z,18Z,21Z)-3-Hydroxytetracosahexaenoyl-CoA + NAD+ <=> (6Z,9Z,12Z,15Z,18Z,21Z)-3-Oxotetracosahexaenoyl-CoA + NADH + H+ (R07936, EC 1.1.1.-). Catalysed by (3R)-3-hydroxyacyl-CoA dehydrogenase / 3a,7a,12a-trihydroxy-5b-cholest-24-enoyl-CoA hydratase / enoyl-CoA hydratase 2: Mfe2.
Step 4: (6Z,9Z,12Z,15Z,18Z,21Z)-3-Oxotetracosahexaenoyl-CoA => (4Z,7Z,10Z,13Z,16Z,19Z)-Docosahexaenoyl-CoA. (4Z,7Z,10Z,13Z,16Z,19Z)-Docosahexaenoyl-CoA + Acetyl-CoA <=> CoA + (6Z,9Z,12Z,15Z,18Z,21Z)-3-Oxotetracosahexaenoyl-CoA (R07937, EC 2.3.1.176). Catalysed by sterol carrier protein 2: ScpX (112050646).
Step 5: New starting compound: (6Z,9Z,12Z,15Z,18Z)-Tetracosapentaenoyl-CoA => (2E,6Z,9Z,12Z,15Z,18Z)-Tetracosahexaenoyl-CoA. Reaction R07950. No gene is listed for this step.
Step 6: (2E,6Z,9Z,12Z,15Z,18Z)-Tetracosahexaenoyl-CoA => (3R,6Z,9Z,12Z,15Z,18Z)-3-Hydroxytetracosapentaenoyl-CoA. (3R,6Z,9Z,12Z,15Z,18Z)-3-Hydroxytetracosapentaenoyl-CoA <=> (2E,6Z,9Z,12Z,15Z,18Z)-Tetracosahexaenoyl-CoA + H2O (R07951, EC 4.2.1.119). Catalysed by (3R)-3-hydroxyacyl-CoA dehydrogenase / 3a,7a,12a-trihydroxy-5b-cholest-24-enoyl-CoA hydratase / enoyl-CoA hydratase 2: Mfe2.
Step 7: (3R,6Z,9Z,12Z,15Z,18Z)-3-Hydroxytetracosapentaenoyl-CoA => (6Z,9Z,12Z,15Z,18Z)-3-Oxotetracosapentaenoyl-CoA. (3R,6Z,9Z,12Z,15Z,18Z)-3-Hydroxytetracosapentaenoyl-CoA + NAD+ <=> (6Z,9Z,12Z,15Z,18Z)-3-Oxotetracosapentaenoyl-CoA + NADH + H+ (R07952, EC 1.1.1.-). Catalysed by (3R)-3-hydroxyacyl-CoA dehydrogenase / 3a,7a,12a-trihydroxy-5b-cholest-24-enoyl-CoA hydratase / enoyl-CoA hydratase 2: Mfe2.
Step 8: (6Z,9Z,12Z,15Z,18Z)-3-Oxotetracosapentaenoyl-CoA => (4Z,7Z,10Z,13Z,16Z)-Docosapentaenoyl-CoA. (4Z,7Z,10Z,13Z,16Z)-Docosapentaenoyl-CoA + Acetyl-CoA <=> CoA + (6Z,9Z,12Z,15Z,18Z)-3-Oxotetracosapentaenoyl-CoA (R07953, EC 2.3.1.176). Catalysed by sterol carrier protein 2: ScpX.

Further reactions:
  Palmitoyl-CoA => 3-Oxostearoyl-CoA + CO2 + CoA. Malonyl-CoA + Palmitoyl-CoA <=> 3-Oxostearoyl-CoA + CoA + CO2 (R07758, EC 2.3.1.199). Catalysed by elongation of very long chain fatty acids protein 6: Baldspot (112047325).
  3-Oxostearoyl-CoA + NADPH + H+ => NADP+ + 3-Hydroxyoctadecanoyl-CoA. 3-Oxostearoyl-CoA + NADPH + H+ <=> 3-Hydroxyoctadecanoyl-CoA + NADP+ (R07759, EC 1.1.1.330). Catalysed by 17beta-estradiol 17-dehydrogenase / very-long-chain 3-oxoacyl-CoA reductase: spidey (112053126).
  3-Hydroxyoctadecanoyl-CoA => (2E)-Octadecenoyl-CoA. 3-Hydroxyoctadecanoyl-CoA <=> (2E)-Octadecenoyl-CoA + H2O (R07760, EC 4.2.1.134). Catalysed by very-long-chain (3R)-3-hydroxyacyl-CoA dehydratase: Hacd1 (112043306), Hacd2 (112049507).
  NADPH + H+ + (2E)-Octadecenoyl-CoA => Stearoyl-CoA. (2E)-Octadecenoyl-CoA + NADPH + H+ <=> Stearoyl-CoA + NADP+ (R07761, EC 1.3.1.93). Catalysed by very-long-chain enoyl-CoA reductase: Sc2 (112049612).
  Stearoyl-CoA => Oleoyl-CoA. Stearoyl-CoA + 2 Ferrocytochrome b5 + Oxygen + 2 H+ <=> Oleoyl-CoA + 2 Ferricytochrome b5 + 2 H2O (R02222, EC 1.14.19.1). Catalysed by stearoyl-CoA desaturase (Delta-9 desaturase): 112043943, 112043946, 112043951, 112043952, BmorPDSN (112043953), 112043964, 112043967, 112043969, 112043971, DESAT4 (112046302), 112051826, 112054028, 112054029, 112054030, 112057745, 112057746, 128198467.
  Palmitoyl-CoA => Palmitoleoyl-CoA. Palmitoyl-CoA + 2 Ferrocytochrome b5 + Oxygen + 2 H+ <=> Palmitoleoyl-CoA + 2 Ferricytochrome b5 + 2 H2O (R12173, EC 1.14.19.1). Catalysed by stearoyl-CoA desaturase (Delta-9 desaturase): 112043943, 112043946, 112043951, 112043952, BmorPDSN, 112043964, 112043967, 112043969, 112043971, DESAT4, 112051826, 112054028, 112054029, 112054030, 112057745, 112057746, 128198467.

Other genes on the map:
  112047627: elongation of very long chain fatty acids protein 4 [K10249; EC 2.3.1.199]
  Elovl7 (112043722): elongation of very long chain fatty acids protein AAEL008004 [K10250; EC 2.3.1.199]
  112043723: elongation of very long chain fatty acids protein AAEL008004 [K10250; EC 2.3.1.199]
  112044101: elongation of very long chain fatty acids protein 7 [K10250; EC 2.3.1.199]
  112044103: elongation of very long chain fatty acids protein AAEL008004 [K10250; EC 2.3.1.199]
  112045745: elongation of very long chain fatty acids protein AAEL008004 isoform X1 [K10250; EC 2.3.1.199]
  112045748: elongation of very long chain fatty acids protein 7 [K10250; EC 2.3.1.199]
  112051308: elongation of very long chain fatty acids protein 7-like [K10250; EC 2.3.1.199]
  112055526: elongation of very long chain fatty acids protein AAEL008004 isoform X1 [K10250; EC 2.3.1.199]
  112044046: peroxisomal acyl-coenzyme
  Acox3 (112051142): peroxisomal acyl-coenzyme
  112051247: probable peroxisomal acyl-coenzyme
  112051252: probable peroxisomal acyl-coenzyme
  112051253: probable peroxisomal acyl-coenzyme
  112051256: probable peroxisomal acyl-coenzyme
  112051257: probable peroxisomal acyl-coenzyme

The pathway described above: Biosynthesis of unsaturated fatty acids - Bicyclus anynana (squinting bush brown)
KEGG pathway bany01040
Class: Metabolism > Lipid metabolism

Modules complete in this genome:
  Fatty acid elongation in endoplasmic reticulum (M00415)
